Pathway: Ascorbate and aldarate metabolism - Gymnodinialimonas ceratoperidinii
KEGG pathway gce00053
Organism: Gymnodinialimonas ceratoperidinii (Prokaryotes > Bacteria > Alphaproteobacteria > Gymnodinialimonas)
Derived from the reference map by orthology, which does not show that the pathway is active here.
Class: Metabolism > Carbohydrate metabolism

## UDP-GlcA/GalA biosynthesis, UDP-Glc => UDP-GlcA => UDP-GalA (module M00999, complete in this genome)
(1) UDP-glucose => UDP-glucuronate. UDP-glucose + H2O + 2 NAD+ <=> UDP-glucuronate + 2 NADH + 2 H+ (R00286, EC 1.1.1.22). Catalysed by UDPglucose 6-dehydrogenase: KYE46_01380, KYE46_16225.
(2) UDP-glucuronate <=> UDP-D-galacturonate (R01385, EC 5.1.3.6). Catalysed by UDP-glucuronate 4-epimerase: KYE46_01385.

## Further reactions
- D-Glucuronolactone <=> D-Glucarate. D-Glucuronolactone + NAD+ + 2 H2O <=> D-Glucarate + NADH + H+ (R02957, EC 1.2.1.3). Catalysed by aldehyde dehydrogenase (NAD+): KYE46_02785, KYE46_16565, KYE46_16615.
- 2,5-Dioxopentanoate <=> 2-Oxoglutarate. 2,5-Dioxopentanoate + NADP+ + H2O <=> 2-Oxoglutarate + NADPH + H+ (R00264, EC 1.2.1.3). Catalysed by aldehyde dehydrogenase (NAD+): KYE46_02785, KYE46_16565, KYE46_16615.
- D-Galacturonate => D-Galactaro-1,5-lactone. D-Galacturonate + NAD+ <=> D-Galactaro-1,5-lactone + NADH + H+ (R10841, EC 1.1.1.203). Catalysed by uronate dehydrogenase: KYE46_05295.

## Modules complete in this genome
- UDP-GlcA/GalA biosynthesis, UDP-Glc => UDP-GlcA => UDP-GalA (M00999)
